One subsystem of EMBL GEMs Aerococcus urinae CCUG36881, a genome-scale metabolic model of Aerococcus urinae CCUG36881: 22 reactions.
The model file names no subsystems; reactions are grouped by the subsystem or pathway that their identifiers have in BiGG, VMH, KEGG or MetaCyc, so a group may be only a fragment of its pathway.

reaction | equation | compartment | EC | gene rule | PMID
23cAMP transport via diffusion (extracellular to periplasm) | 2',3'-Cyclic AMP [extracellular space] <-> 2',3'-Cyclic AMP [periplasm] | several | - | - | -
23cCMP transport via diffusion (extracellular to periplasm) | 2',3'-Cyclic CMP [extracellular space] <-> 2',3'-Cyclic CMP [periplasm] | several | - | - | -
23cGMP transport via diffusion (extracellular to periplasm) | 2',3'-Cyclic GMP [extracellular space] <-> 2',3'-Cyclic GMP [periplasm] | several | - | - | -
23cUMP transport via diffusion (extracellular to periplasm) | 2',3'-Cyclic UMP [extracellular space] <-> 2',3'-Cyclic UMP [periplasm] | several | - | - | -
LalaDgluMdap (tripeptide) transport via diffusion (extracellular to periplasm) | L-alanine-D-glutamate-meso-2,6-diaminoheptanedioate [extracellular space] <-> L-alanine-D-glutamate-meso-2,6-diaminoheptanedioate [periplasm] | several | - | - | -
LalaDgluMdapDala (pentapeptide) transport via diffusion (extracellular to periplasm) | L-alanine-D-glutamate-meso-2,6-diaminoheptanedioate-D-alanine [extracellular space] <-> L-alanine-D-glutamate-meso-2,6-diaminoheptanedioate-D-alanine [periplasm] | several | - | - | -
N-acetylmuramate transport via diffusion (extracellular to periplasm) | N-Acetylmuramate [extracellular space] -> N-Acetylmuramate [periplasm] | several | - | - | -
GlcNAc-anhMurNAc transport via diffusion (extracellular to periplasm) | N-Acetyl-D-glucosamine(anhydrous)N-Acetylmuramic acid [extracellular space] <-> N-Acetyl-D-glucosamine(anhydrous)N-Acetylmuramic acid [periplasm] | several | - | - | -
Cadmium (Cd+2) transport via diffusion (extracellular to periplasm) | Cadmium [extracellular space] <-> Cadmium [periplasm] | several | - | - | -
Chloride (Cl-1) transport via diffusion (extracellular to periplasm) | Chloride [extracellular space] <-> Chloride [periplasm] | several | - | - | -
Cobalt (Co+2) transport via diffusion (extracellular to periplasm) | Co2+ [extracellular space] <-> Co2+ [periplasm] | several | - | - | -
L-carnitine transport via diffusion (extracellular to periplasm) | L-Carnitine [extracellular space] <-> L-Carnitine [periplasm] | several | - | - | -
D-Alanine transport via diffusion (extracellular to periplasm) | D-Alanine [extracellular space] <-> D-Alanine [periplasm] | several | - | - | -
Iron (II) transport via diffusion (extracellular to periplasm) | Fe2+ [extracellular space] <-> Fe2+ [periplasm] | several | - | - | -
Guanosine transport via diffusion (extracellular to periplasm) | Guanosine [extracellular space] <-> Guanosine [periplasm] | several | - | - | -
H2O transport via diffusion (extracellular to periplasm) | H2O [extracellular space] <-> H2O [periplasm] | several | - | none (spontaneous) | -
Melibiose transport via diffusion (extracellular to periplasm) | Melibiose [extracellular space] <-> Melibiose [periplasm] | several | - | - | -
Ammonia transport via diffusion (extracellular to periplasm) | Ammonium [extracellular space] <-> Ammonium [periplasm] | several | - | none (spontaneous) | -
Nitrite transport via diffusion (extracellular to periplasm) | Nitrite [extracellular space] <-> Nitrite [periplasm] | several | - | - | -
Putrescine transport via diffusion (extracellular to periplasm) | Putrescine [extracellular space] <-> Putrescine [periplasm] | several | - | - | -
Ribose transport via diffusion (extracellular to periplasm) | D-Ribose [extracellular space] <-> D-Ribose [periplasm] | several | - | - | -
L-threonine transport via diffusion (extracellular to periplasm) | L-Threonine [extracellular space] <-> L-Threonine [periplasm] | several | - | - | -

Subsystem: Transport, Outer Membrane Porin